Protoporphyrin-IX biosynthesis in Lachnellula subtilissima

Class: Porphyrin-containing compound metabolism. Proteins placed by automatic annotation (unreviewed entries).

Sub-pathway: 5-aminolevulinate from glycine
Step 1 of 1: 5-aminolevulinate synthase (EC 2.3.1.37). Genes: alv-1 (LSUB1_G004587, A0A8H8RME6)
  succinyl-CoA + glycine + H(+) = 5-aminolevulinate + CO2 + CoA [RHEA:12921]

Sub-pathway: coproporphyrinogen-III from 5-aminolevulinate
Step 1 of 4: porphobilinogen synthase (EC 4.2.1.24). Genes: HEM2 (LSUB1_G008638, A0A8H8RBN8)
  2 5-aminolevulinate = porphobilinogen + 2 H2O + H(+) [RHEA:24064]
Step 2 of 4: hydroxymethylbilane synthase (EC 2.5.1.61). Genes: pda-1 (LSUB1_G007188, A0A8H8U463)
  4 porphobilinogen + H2O = hydroxymethylbilane + 4 NH4(+) [RHEA:13185]
Step 4 of 4: uroporphyrinogen decarboxylase (EC 4.1.1.37). Genes: hem12 (LSUB1_G003432, A0A8H8RNI3)
  uroporphyrinogen III + 4 H(+) = coproporphyrinogen III + 4 CO2 [RHEA:19865]
  uroporphyrinogen I + 4 H(+) = coproporphyrinogen I + 4 CO2 [RHEA:31239]

Sub-pathway: protoporphyrin-IX from protoporphyrinogen-IX
Step 1 of 1: protoporphyrinogen oxidase (EC 1.3.3.4). Genes: hem14 (LSUB1_G007840, A0A8H8RCA7)
  protoporphyrinogen IX + 3 O2 = protoporphyrin IX + 3 H2O2 [RHEA:25576]

Not placed at a step:
Other members. Genes: HEM4 (LSUB1_G002733, A0A8H8RWQ3), HEM13 (LSUB1_G002532, A0A8H8U8Z3)
